Fatty acid beta-oxidation in Dokdonia donghaensis DSW-1

Class: Lipid metabolism. Proteins placed by automatic annotation (unreviewed entries).

Member: 3-hydroxyacyl-CoA dehydrogenase (EC 1.1.1.35). Genes: NV36_01515 (A0A0A2GSZ7)
  a (3S)-3-hydroxyacyl-CoA + NAD(+) = a 3-oxoacyl-CoA + NADH + H(+) [RHEA:22432]
